Carbohydrate-active enzymes of one genome, by CAZy family (locus or protein name [GenBank protein]).
Glycoside Hydrolases (GH) in 39 proteins; GlycosylTransferases (GT) in 34 proteins; Carbohydrate Esterases (CE) in 3 proteins; Carbohydrate-Binding Modules (CBM) in 8 proteins

GH1
  G6O57_08265 [QJX93440.1]
  G6O57_02630 (fragment) [QJX93398.1]
  G6O57_07250 [QJX90634.1]
  G6O57_15180 [QJX91863.1]
GH2
  G6O57_22020 [QJX92965.1]
  G6O57_15440 (UidA) [QJX91897.1]
GH3
  G6O57_11845 (BglX) [QJX91373.1]
  G6O57_17740 (NagZ) [QJX92263.1]
GH4
  G6O57_00605 (MelA) [QJX89580.1]
  G6O57_16065 [QJX92000.1]
GH8
  G6O57_02945 (BcsZ) [QJX89944.1]
GH13
  G6O57_24565 (TreC) [QJX93367.1]
  G6O57_12925 (AmyA) [QJX91538.1]
GH23
  G6O57_23905 (SltY) [QJX93272.1]
  G6O57_17405 (EmtA) [QJX92207.1]
  G6O57_06265 (MltC) [QJX90484.1]
  G6O57_09420 (MltF) [QJX90969.1]
GH23+CBM50+CBM50
  G6O57_22705 (MltD) [QJX93080.1]
GH24
  G6O57_19805 [QJX92603.1]
  G6O57_08660 [QJX90859.1]
  G6O57_22280 [QJX93009.1]
  G6O57_10525 [QJX91157.1]
GH25
  G6O57_12050 [QJX91401.1]
GH31
  G6O57_19430 [QJX92539.1]
GH32
  G6O57_10395 [QJX91138.1]
GH37
  G6O57_04550 (TreF) [QJX90197.1]
GH63
  G6O57_06870 (YgjK) [QJX90575.1]
GH65
  G6O57_13860 (YcjT) [QJX91679.1]
GH73
  G6O57_17865 (FlgJ) [QJX92288.1]
GH77
  G6O57_04650 (MalQ) [QJX90209.1]
GH102
  G6O57_07695 (MltA) [QJX90704.1]
GH103
  G6O57_08340 (MltB) [QJX90813.1]
GH186
  G6O57_18060 (MdoG) [QJX93523.1]
  G6O57_14430 [QJX91760.1]
GHnc
  G6O57_24895 [QJX93647.1]
  G6O57_17790 (YceG) [QJX92273.1]
GT2
  G6O57_12280 (WcaE) [QJX91439.1]
  G6O57_18055 (MdoH) [QJX92318.1]
  G6O57_02955 (BcsA) [QJX89946.1]
  G6O57_03405 [QJX90022.1]
  G6O57_11175 (ArnC) [QJX91268.1]
  G6O57_03370 [QJX90015.1]
  G6O57_12260 (WcaA) [QJX91435.1]
GT4
  G6O57_03435 [QJX90028.1]
  G6O57_12305 (WcaI) [QJX91444.1]
GT5
  G6O57_04005 (GlgA) [QJX90119.1]
GT8
  G6O57_03410 [QJX90023.1]
  G6O57_03420 [QJX90025.1]
  G6O57_03425 (WaaO) [QJX90026.1]
GT9
  G6O57_03395 (RfaC) [QJX90020.1]
  G6O57_03390 (RfaF) [QJX90019.1]
  G6O57_03440 (RfaQ) [QJX90029.1]
GT19
  G6O57_22860 (LpxB) [QJX93104.1]
GT20
  G6O57_17205 (OtsA) [QJX92176.1]
GT26
  G6O57_02345 (RffM) [QJX89851.1]
GT28
  G6O57_23350 (MurG) [QJX93187.1]
GT30
  G6O57_03445 (WaaA) [QJX90030.1]
GT35
  G6O57_04010 (GlgP) [QJX90120.1]
  G6O57_04645 (MalP) [QJX90208.1]
GT51
  G6O57_05625 (MtgA) [QJX90379.1]
  G6O57_04760 (MrcA) [QJX90227.1]
  G6O57_23035 (MrcB) [QJX93135.1]
  G6O57_09625 (PbpC) [QJX91004.1]
GT56
  G6O57_02355 (RffT) [QJX89853.1]
GT83
  G6O57_11160 (ArnT) [QJX91265.1]
GT119
  G6O57_20555 (MrdB) [QJX92720.1]
  G6O57_23355 (FtsW) [QJX93188.1]
GT120
  G6O57_02350 (WzyE) [QJX89852.1]
GT121
  G6O57_03400 [QJX90021.1]
GTnc
  G6O57_12270 (WcaC) [QJX91437.1]
CE8
  G6O57_19730 [QJX92592.1]
CE9
  G6O57_20355 (NagA) [QJX92689.1]
CE11
  G6O57_23320 (LpxC) [QJX93181.1]
CBM34+GH13
  G6O57_21620 (MalZ) [QJX92898.1]
CBM48+GH13
  G6O57_03990 (GlgB) [QJX90116.1]
  G6O57_03995 (GlgX) [QJX90117.1]
CBM50
  G6O57_08525 (KbP) [QJX90843.1]
  G6O57_08105 (NlpD) [QJX90773.1]
  G6O57_16830 (MepM) [QJX92122.1]
  G6O57_07455 [QJX90668.1]

Together, these records describe Shigella sonnei 09163633.